Hopanoid biosynthesis in Streptosporangium roseum DSM 43021

Class: Secondary metabolite biosynthesis. Proteins placed by automatic annotation (unreviewed entries).

Other members. Genes: Sros_3192 (D2BBR8)
